MapMan bin: Amino acid metabolism > biosynthesis > shikimate family > shikimate pathway > 3-deoxy-D-arabino-heptulosonate 7-phosphate (DAHP) synthase
Species: Gossypium hirsutum
Database: MapMan bin assignment (PLAZA 5.0)
Identifier: 4.1.5.1.1
Parent bin: Amino acid metabolism > biosynthesis > shikimate family > shikimate pathway

Genes assigned to this bin (7):
Gohir.D05G227300 Gohir.D09G191700 Gohir.A13G068500 Gohir.A09G197100 Gohir.D05G227250 Gohir.D13G053400 Gohir.A05G224800
